Urea degradation in Alkalispirillum mobile

Class: Nitrogen metabolism. Proteins placed by automatic annotation (unreviewed entries).

Sub-pathway: CO(2) and NH(3) from urea (urease route)
Step 1 of 1: urease (EC 3.5.1.5). Genes: ureB (DFR31_1520, A0A498C8S2), ureC (DFR31_1519, A0A498CAL8), ureA (DFR31_1521, A0A498CGX3)
  urea + 2 H2O + H(+) = hydrogencarbonate + 2 NH4(+) [RHEA:20557]
